L-methionine biosynthesis via de novo pathway in Endocarpon pusillum Z07020

Class: Amino-acid biosynthesis. Proteins placed by automatic annotation (unreviewed entries).

Sub-pathway: L-homoserine from L-aspartate
Step 3 of 3: homoserine dehydrogenase (EC 1.1.1.3). Genes: EPUS_01660 (U1HN29)
  L-homoserine + NADP(+) = L-aspartate 4-semialdehyde + NADPH + H(+) [RHEA:15761]

Not placed at a step:
Other members. Genes: EPUS_07003 (U1GTX1)
